Hexose metabolism in Helicoverpa armigera

Class: Carbohydrate metabolism. Proteins placed by automatic annotation (unreviewed entries).

Member: aldose 1-epimerase (EC 5.1.3.3). Genes: HaOG213774 (B5X24_HaOG213774, A0A2W1BEF6)
  alpha-D-glucose = beta-D-glucose [RHEA:10264]
  alpha-D-galactose = beta-D-galactose [RHEA:28675]
Member: hexokinase (EC 2.7.1.1); glucokinase (EC 2.7.1.2). Genes: HaOG212535 (B5X24_HaOG212535, A0A2W1B793)
  D-glucose + ATP = D-glucose 6-phosphate + ADP + H(+) [RHEA:17825]
  a D-hexose + ATP = a D-hexose 6-phosphate + ADP + H(+) [RHEA:22740]
  D-fructose + ATP = D-fructose 6-phosphate + ADP + H(+) [RHEA:16125]
Member: hexokinase (EC 2.7.1.1); glucokinase (EC 2.7.1.2). Genes: HK (A0A0P0I1H5), HaOG210699 (B5X24_HaOG210699, A0A2W1BJ07)
  D-glucose + ATP = D-glucose 6-phosphate + ADP + H(+) [RHEA:17825]
  a D-hexose + ATP = a D-hexose 6-phosphate + ADP + H(+) [RHEA:22740]
  D-fructose + ATP = D-fructose 6-phosphate + ADP + H(+) [RHEA:16125]
  D-mannose + ATP = D-mannose 6-phosphate + ADP + H(+) [RHEA:11028]
